DNA damage response > nucleotide excision repair (NER)
Spirodela polyrhiza, MapMan bin assignment (PLAZA 5.0)

Identifier: 14.6
Parent bin: DNA damage response
Child terms with annotated genes: DNA damage response > nucleotide excision repair (NER) > global genome nucleotide excision repair (GG-NER) (4); DNA damage response > nucleotide excision repair (NER) > transcription-coupled nucleotide excision repair (TC-NER) (6); DNA damage response > nucleotide excision repair (NER) > multi-functional TFIIh complex (10); DNA damage response > nucleotide excision repair (NER) > XPF-ERCC1 DNA repair endonuclease complex (2); DNA damage response > nucleotide excision repair (NER) > DNA repair endonuclease (XPG) (1)

DNA damage response > nucleotide excision repair (NER) > global genome nucleotide excision repair (GG-NER) (4):
Spipo13G0044200, Spipo15G0033900, Spipo23G0002000, Spipo2G0046500

DNA damage response > nucleotide excision repair (NER) > transcription-coupled nucleotide excision repair (TC-NER) (6):
Spipo26G0027500, Spipo3G0087100, Spipo2G0003100, Spipo1G0005500, Spipo0G0007200, Spipo24G0030400

DNA damage response > nucleotide excision repair (NER) > multi-functional TFIIh complex (10):
- Spipo11G0065100
- Spipo15G0023100
- Spipo16G0006000
- Spipo19G0021400
- Spipo1G0037300
- Spipo28G0017800
- Spipo3G0043800
- Spipo3G0048600
- Spipo4G0027000
- Spipo8G0071200

DNA damage response > nucleotide excision repair (NER) > XPF-ERCC1 DNA repair endonuclease complex (2):
- Spipo11G0025800
- Spipo5G0052400

DNA damage response > nucleotide excision repair (NER) > DNA repair endonuclease (XPG) (1):
Spipo22G0007500
